4 hydroxyphenylacetate catabolism in Niveispirillum irakense DSM 11586
Subsystem of EMBL GEMs Niveispirillum irakense DSM 11586, a genome-scale metabolic model of Niveispirillum irakense DSM 11586. It holds 3 reactions and 3 genes.
The model file names no subsystems; reactions are grouped by the subsystem or pathway that their identifiers have in BiGG, VMH, KEGG or MetaCyc, so a group may be only a fragment of its pathway.

1. 3 4 dihydroxyphenylacetate 2 3 dioxygenase (DHPDO), EC 1.13.11.15
   O2 + 3-4-Dihydroxyphenylacetate -> H+ + 2-Hydroxy-5-carboxymethylmuconate-Semialdehyde  (cytosol)
   Genes: WP_029014179.1

2. 4 carboxy 2 hydroxymuconate 6 semialdehyde dehydrogenase (CMCMSAD), EC 1.2.1.60
   H2O + NAD+ + 2-Hydroxy-5-carboxymethylmuconate-Semialdehyde -> 2 H+ + NADH + 5-Carboxymethyl-2-hydroxymuconate  (cytosol)
   Genes: WP_051330277.1

3. 5 carboxy 2 oxohept 3 enedioate decarboxylation (OPTCCL)
   H+ + 5-Carboxy-2-oxohept-3-enedioate -> CO2 + 2-Hydroxyhepta-2-4-dienedioate  (cytosol)
   Genes: WP_029013356.1

Genes: WP_051330277.1, WP_029014179.1, WP_029013356.1